Organism: Leishmania infantum. Proteins placed by automatic annotation (unreviewed entries).

Other members. Genes: LINJ_01_0730 (A4HRJ4)

Pathway: protein neddylation (protein modification) in Leishmania infantum.
